Organism: Dyella telluris. Proteins placed by automatic annotation (unreviewed entries).

Member: anhydro-N-acetylmuramic acid kinase (EC 2.7.1.170). Genes: anmK (H8F01_10620, A0A7G8Q9R5)
  1,6-anhydro-N-acetyl-beta-muramate + ATP + H2O = N-acetyl-D-muramate 6-phosphate + ADP + H(+) [RHEA:24952]
Member: UDP-N-acetylmuramate L-alanyl-gamma-D-glutamyl-meso-2,6-diaminoheptanedioate ligase (EC 6.3.2.45). Genes: mpl (H8F01_07360, A0A7G8Q815)
  UDP-N-acetyl-alpha-D-muramate + L-alanyl-gamma-D-glutamyl-meso-2,6-diaminopimelate + ATP = UDP-N-acetyl-alpha-D-muramoyl-L-alanyl-gamma-D-glutamyl-meso-2,6-diaminopimelate + ADP + phosphate + H(+) [RHEA:29563]
Other members. Genes: nagZ (H8F01_21490, A0A7G8Q462)

Pathway: peptidoglycan recycling (cell wall biogenesis) in Dyella telluris.
